MapMan bin: Protein biosynthesis > ribosome biogenesis > small ribosomal subunit (SSU) > SSU proteome > component RPS5
Species: Coffea canephora
Database: MapMan bin assignment (PLAZA 5.0)
Identifier: 17.1.3.1.6
Parent bin: Protein biosynthesis > ribosome biogenesis > small ribosomal subunit (SSU) > SSU proteome

Genes assigned to this bin (2):
- Cc10_g08810
- Cc06_g23200
